Acetate Metabolism (PW361152)

Organism: Eikenella corrodens ATCC 23834
Category: Metabolic
Propagated by homology from PW002090

Summary
The acetate biosynthesis starts with acetyl-CoA reacting with phosphate through a phosphate acetyltransferase resulting in the release of a coenzyme A and an acetyl phosphate. The latter compound in turn reacts with ADP through an acetate kinase resulting in the release of an ATP and an acetate. The acetate reacts with ATP and coenzyme A through an acetyl-CoA synthase resulting in the release of a diphosphate, an AMP and an acetyl-CoA. Acetyl-CoA can be biosynthesized by acetoacetate reacting with an acetyl-CoA through an acetoacetyl-CoA transferase resulting in the release of an acetate and an acetoacetyl-CoA. The acetoacetyl-CoA reacts with an acetyl-CoA acetyltransferase resulting in the release of an coenzyme A and 2 acetyl-CoA

Compounds and other labels in the diagram
Acetic acid; Acetoacetic acid; Acetoacetyl-CoA; Acetyl-CoA; Acetylphosphate; Adenosine diphosphate; Adenosine monophosphate; Adenosine triphosphate; Coenzyme A; Magnesium; Phosphate; Pyrophosphate

Reactions among these elements
1. Acetylphosphate + Adenosine diphosphate => Adenosine triphosphate + Acetic acid; catalysed by acetate kinase